Transport, Outer Membrane in Aquamicrobium aerolatum DSM 21857
Subsystem of EMBL GEMs Aquamicrobium aerolatum DSM 21857, a genome-scale metabolic model of Aquamicrobium aerolatum DSM 21857. It holds 19 reactions and 6 genes.
The model file names no subsystems; reactions are grouped by the subsystem or pathway that their identifiers have in BiGG, VMH, KEGG or MetaCyc, so a group may be only a fragment of its pathway.

1. Ketogluconate transport via diffusion  extracellular to periplasm
   2-Dehydro-D-gluconate [extracellular space] ⇌ 2-Dehydro-D-gluconate [periplasm]

2. 3-methylbutanoic acid transport via diffusion (extracellular to periplasm)
   3-Methylbutanoic acid [extracellular space] ⇌ 3-Methylbutanoic acid [periplasm]
   Genes: WP_091520135.1 or WP_091520936.1

3. 4-Hydroxybenzoate transport (extracellular)
   4-Hydroxybenzoate [extracellular space] ⇌ 4-Hydroxybenzoate [periplasm]
   Genes: WP_091520135.1 or WP_091520936.1

4. Butanol transport via diffusion (extracellular to periplasm)
   Butanol [extracellular space] ⇌ Butanol [periplasm]
   Genes: WP_091520135.1 or WP_091520936.1

5. Benzaldehyde transport via diffusion (Extra-organism to periplasm)
   Benzaldehyde [periplasm] ⇌ Benzaldehyde [extracellular space]
   Genes: WP_091520135.1 or WP_091520936.1

6. Catechol transport via diffusion  extracellular to periplasm
   Catechol [extracellular space] ⇌ Catechol [periplasm]

7. Conyferyl alcohol transport via diffusion  extracellular to periplasm
   Coniferol [extracellular space] ⇌ Coniferol [periplasm]

8. Fe-enterobactin transport via ton system (extracellular)
   Fe-enterobactin [extracellular space] + H+ [periplasm] → H+ [cytosol] + Fe-enterobactin [periplasm]

9. Guanine transport via diffusion (extracellular to periplasm)
   Guanine [extracellular space] ⇌ Guanine [periplasm]
   Genes: WP_091520135.1 or WP_091520936.1

10. 4-hydroxyphenylacetate transport via diffusion (extracellular to periplasm)
   4-Hydroxyphenylacetate [extracellular space] ⇌ 4-Hydroxyphenylacetate [periplasm]
   Genes: WP_091524415.1

11. KDO(2)-lipid IV A transport via vector (periplasm to extracellular)
   KDO(2)-lipid IV(A) [periplasm] → KDO(2)-lipid IV(A) [extracellular space]

12. Oxalate:Formate antiporter (extracellular to periplasm)
   Oxalate [extracellular space] ⇌ Oxalate [periplasm]
   Genes: WP_091520135.1 or WP_091520936.1

13. T4HCINNM transport via diffusion  extracellular to periplasm
   Trans 4 Hydroxycinnamate [extracellular space] ⇌ Trans 4 Hydroxycinnamate [periplasm]

14. Toluene  outer membrane porin transport
   Toluene [extracellular space] ⇌ Toluene [periplasm]
   Genes: WP_091520135.1 or WP_091520936.1

15. Vanillin transport via diffusion  extracellular to periplasm
   Vanillin [extracellular space] ⇌ Vanillin [periplasm]

16. Novobiocin transport via diffusion (extracellular to periplasm)
   Novobiocin [extracellular space] ⇌ Novobiocin [periplasm]
   Genes: none (spontaneous)

17. Novobiocin transport via TolC system
   H+ [periplasm] + Novobiocin [periplasm] → H+ [cytosol] + Novobiocin [extracellular space]
   Genes: WP_091517408.1 and WP_091517409.1 and WP_091519489.1

18. Rifampin transport via diffusion (extracellular to periplasm)
   Rifampin [extracellular space] ⇌ Rifampin [periplasm]
   Genes: none (spontaneous)

19. Rifampin transport via TolC system
   H+ [periplasm] + Rifampin [periplasm] → H+ [cytosol] + Rifampin [extracellular space]
   Genes: WP_091517408.1 and WP_091517409.1 and WP_091519489.1